D-tagatose 6-phosphate degradation in Photorhabdus asymbiotica subsp. asymbiotica ATCC 43949

Class: Carbohydrate metabolism. Proteins placed by automatic annotation (unreviewed entries).

Other members. Genes: gatY (PAU_00779, B6VMI5), agaZ (PAU_00773, B6VMJ1)
